Purine and Pyrimidine Biosynthesis in Nissabacter archeti 2134
Subsystem of EMBL GEMs Nissabacter archeti 2134, a genome-scale metabolic model of Nissabacter archeti 2134. It holds 26 reactions and 26 genes.
The model file names no subsystems; reactions are grouped by the subsystem or pathway that their identifiers have in BiGG, VMH, KEGG or MetaCyc, so a group may be only a fragment of its pathway.

- 5-amino-1-(5-phospho-D-ribosyl)imidazole-4-carboxylate <-> 5-phosphoribosyl-5-carboxyaminoimidazole in the cytosol. Phosphoribosylaminoimidazole carboxylase (mutase rxn) (EC 5.4.99.18), encoded by WP_072926410.1.
- L-Aspartate + Carbamoyl phosphate -> N-Carbamoyl-L-aspartate + H+ + Phosphate in the cytosol. Aspartate carbamoyltransferase (EC 2.1.3.2), encoded by WP_072931800.1 or (WP_072931798.1 and WP_072931800.1).
- (S)-Dihydroorotate + H2O <-> N-Carbamoyl-L-aspartate + H+ in the cytosol. Dihydroorotase (EC 3.5.2.3), encoded by WP_072925451.1.
- ATP + L-Glutamine + H2O + UTP -> ADP + CTP + L-Glutamate + 2 H+ + Phosphate in the cytosol. CTP synthase (glutamine) (EC 6.3.4.2), encoded by WP_072926761.1 or WP_072928959.1.
- (S)-Dihydroorotate + Ubiquinone-8 -> Orotate + Ubiquinol-8 in the cytosol. Dihydoorotic acid dehydrogenase (quinone8), encoded by WP_072925710.1 or WP_079205247.1.
- Orotidine 5'-phosphate + Diphosphate <-> Orotate + 5-Phospho-alpha-D-ribose 1-diphosphate in the cytosol. Orotate phosphoribosyltransferase (EC 2.4.2.10), encoded by WP_072929250.1 or WP_072931504.1.
- L-Glutamine + H2O + 5-Phospho-alpha-D-ribose 1-diphosphate -> L-Glutamate + Diphosphate + 5-Phospho-beta-D-ribosylamine in the cytosol. Glutamine phosphoribosyldiphosphate amidotransferase (EC 2.4.2.14), encoded by WP_072930580.1.
- ATP + Glycine + 5-Phospho-beta-D-ribosylamine <-> ADP + N1-(5-Phospho-D-ribosyl)glycinamide + H+ + Phosphate in the cytosol. Phosphoribosylglycinamide synthase (EC 6.3.4.13), encoded by WP_072933610.1.
- 10-Formyltetrahydrofolate + N1-(5-Phospho-D-ribosyl)glycinamide <-> N2-Formyl-N1-(5-phospho-D-ribosyl)glycinamide + H+ + 5,6,7,8-Tetrahydrofolate in the cytosol. Phosphoribosylglycinamide formyltransferase (EC 2.1.2.2), encoded by WP_072930330.1.
- ATP + N2-Formyl-N1-(5-phospho-D-ribosyl)glycinamide + L-Glutamine + H2O -> ADP + 2-(Formamido)-N1-(5-phospho-D-ribosyl)acetamidine + L-Glutamate + H+ + Phosphate in the cytosol. Phosphoribosylformylglycinamidine synthase (EC 6.3.5.3), encoded by WP_072930406.1.
- ATP + 2-(Formamido)-N1-(5-phospho-D-ribosyl)acetamidine -> ADP + 5-amino-1-(5-phospho-D-ribosyl)imidazole + 2 H+ + Phosphate in the cytosol. Phosphoribosylaminoimidazole synthase (EC 6.3.3.1), encoded by WP_072930332.1.
- 5-amino-1-(5-phospho-D-ribosyl)imidazole + ATP + Bicarbonate -> 5-phosphoribosyl-5-carboxyaminoimidazole + ADP + H+ + Phosphate in the cytosol. Phosphoribosylaminoimidazole carboxylase (EC 6.3.4.18), encoded by WP_072926411.1.
- 10-Formyltetrahydrofolate + 5-Amino-1-(5-Phospho-D-ribosyl)imidazole-4-carboxamide <-> 5-Formamido-1-(5-phospho-D-ribosyl)imidazole-4-carboxamide + 5,6,7,8-Tetrahydrofolate in the cytosol. Phosphoribosylaminoimidazolecarboxamide formyltransferase (EC 2.1.2.3), encoded by WP_079205350.1.
- H2O + IMP <-> 5-Formamido-1-(5-phospho-D-ribosyl)imidazole-4-carboxamide in the cytosol. IMP cyclohydrolase (EC 3.5.4.10), encoded by WP_079205350.1.
- ATP + Formate + N1-(5-Phospho-D-ribosyl)glycinamide -> ADP + N2-Formyl-N1-(5-phospho-D-ribosyl)glycinamide + H+ + Phosphate in the cytosol. GAR transformylase-T (EC 2.1.2.-), encoded by WP_072933296.1.
- (S)-Dihydroorotate + Menaquinone 8 -> Menaquinol 8 + Orotate in the cytosol. Dihydroorotic acid (menaquinone-8), encoded by WP_072925710.1 or WP_079205247.1.
- (S)-Dihydroorotate + O2 -> Hydrogen peroxide + Orotate in the cytosol. Dihydoorotic acid dehydrogenase  irreversible (EC 1.3.99.11), encoded by WP_079205247.1.
- H+ + Orotidine 5'-phosphate -> CO2 + UMP in the cytosol. Orotidine-5'-phosphate decarboxylase (EC 4.1.1.23), encoded by WP_072933014.1.
- 5-amino-1-(5-phospho-D-ribosyl)imidazole-4-carboxylate + L-Aspartate + ATP -> (S)-2-[5-Amino-1-(5-phospho-D-ribosyl)imidazole-4-carboxamido]succinate + ADP + H+ + Phosphate in the cytosol. Phosphoribosylaminoimidazolesuccinocarboxamide synthase (EC 6.3.2.6), encoded by WP_072930356.1.
- (S)-2-[5-Amino-1-(5-phospho-D-ribosyl)imidazole-4-carboxamido]succinate <-> 5-Amino-1-(5-Phospho-D-ribosyl)imidazole-4-carboxamide + Fumarate in the cytosol. Adenylosuccinate lyase (EC 4.3.2.2), encoded by WP_072925320.1.
- N6-(1,2-Dicarboxyethyl)-AMP <-> AMP + Fumarate in the cytosol. Adenylsuccinate lyase (EC 4.3.2.2), encoded by WP_072925320.1.
- L-Aspartate + GTP + IMP -> N6-(1,2-Dicarboxyethyl)-AMP + GDP + 2 H+ + Phosphate in the cytosol. Adenylosuccinate synthase (EC 6.3.4.4), encoded by WP_072927030.1.
- GMP + 2 H+ + Nicotinamide adenine dinucleotide phosphate - reduced -> IMP + Nicotinamide adenine dinucleotide phosphate + Ammonium in the cytosol. GMP reductase (EC 1.7.1.7), encoded by WP_072928862.1.
- H2O + IMP + Nicotinamide adenine dinucleotide -> H+ + Nicotinamide adenine dinucleotide - reduced + Xanthosine 5'-phosphate in the cytosol. IMP dehydrogenase (EC 1.1.1.205), encoded by WP_072930255.1.
- ATP + Ammonium + Xanthosine 5'-phosphate -> AMP + GMP + 2 H+ + Diphosphate in the cytosol. GMP synthase (EC 6.3.5.2), encoded by WP_072927164.1.
- ATP + L-Glutamine + H2O + Xanthosine 5'-phosphate -> AMP + L-Glutamate + GMP + 2 H+ + Diphosphate in the cytosol. GMP synthase (EC 6.3.5.2), encoded by WP_072927164.1 or WP_072930257.1.